Organism: Leishmania tarentolae. Proteins placed by automatic annotation (unreviewed entries).

Other members. Genes: LtaPh_0711400 (A0A640KEE9)

Pathway: protein lipoylation via exogenous pathway (protein modification) in Leishmania tarentolae.
